N(7)-methylguanine-tRNA biosynthesis in Tetrabaena socialis

Class: tRNA modification. Proteins placed by automatic annotation (unreviewed entries).

Member: tRNA (guanine(46)-N(7))-methyltransferase (EC 2.1.1.33). Genes: TSOC_006872 (A0A2J8A2I8)
  guanosine(46) in tRNA + S-adenosyl-L-methionine = N(7)-methylguanosine(46) in tRNA + S-adenosyl-L-homocysteine [RHEA:42708]
